Gas7
Organism: Mus musculus (translated from human by orthology)
Evidence: text mining, prediction, high-throughput screens or automatic expansion of pathway diagrams; not curated as such by hand
Identifier: F6QB26

Text-mined or predicted regulation:
Sox9 (Transcription factor SOX-9) induces transcription of Gas7 [GEREDB; PMID 18455446]
Transcription factors without a cited paper, each regulates transcription of Gas7: Ahr, Pou5f1, Rbpj, Sox10, Tbx21, Tcf12, Tcf3, Tp63 [HOCOMOCO, ReMap, DoRothEA confidence C]; Arnt, Atf3, Batf, Bcl11a, Cebpb, Elf1, Eomes, Erg, Fli1, Foxo1, Gtf2b, Hoxa9, Hsf1, Irf4, Klf4, Klf9, Lyl1, Mafk, Mef2c, Myb, Nfe2, Nfkb1, Nme2, Nr3c1, Pax8, Pgr, Prdm14, Rela, Relb, Runx3, Setdb1, Six2, Stat5a, Tcf4, Terf1, Tfap4, Zc3h8, Zfp273, Zfp457, Zfp58, Zfp595, Zfp708, Zfp738, Zfp85, Znf592, Znf728, Znf750 [ReMap, DoRothEA confidence D]; Bhlhe22 [ARACNe-GTEx, ReMap, DoRothEA confidence C]; Bmal1, Clock, Meis1, Rara, Sp1 [JASPAR, ReMap, DoRothEA confidence C]; Cebpa, Mitf, Runx1, Stat1, Tfap2c, Vdr [PAZAR, ReMap, DoRothEA confidence B]; Ebf1, Pax5, Znf143 [ENCODE-distal, ReMap, DoRothEA confidence D]; Egr1, Foxa1, Tal1 [PAZAR, DoRothEA confidence D]; Ep300, Nanog [ENCODE-distal]; Fos [HOCOMOCO, PAZAR, DoRothEA confidence C]; Nr4a1 [HOCOMOCO, JASPAR, ReMap, DoRothEA confidence C]; Spi1 [ARACNe-GTEx, ENCODE-distal, PAZAR, ReMap, DoRothEA confidence B]; Tp53 [HOCOMOCO, PAZAR, ReMap, DoRothEA confidence B]